Folate biosynthesis in Saccharomyces cerevisiae S288C
Subsystem of PanModelwithfullOG (Yeast-Species-GEMs, pan), a genome-scale metabolic model of Saccharomyces cerevisiae S288C. It holds 12 reactions and 15 genes.

reaction | equation | compartment | EC | gene rule | PMID
r_0066: 4-amino-4-deoxychorismate synthase | chorismate + L-glutamine => 4-amino-4-deoxychorismate + L-glutamate | cytoplasm | 2.6.1.85 | ABZ1 [YNR033W] | -
r_0346: dihydrofolate synthase | 7,8-dihydropteroate + ATP + L-glutamate => ADP + dihydrofolic acid + H+ + phosphate | cytoplasm | 6.3.2.12 | FOL3 [YMR113W] | -
r_0344: dihydrofolate reductase | dihydrofolic acid + H+ + NADPH => NADP(+) + THF | cytoplasm | 1.5.1.3 | DFR1 [YOR236W] | -
r_1031: tetrahydrofolate:L-glutamate gamma-ligase (ADP-forming) | ATP + L-glutamate + THF <=> 5,6,7,8-tetrahydrofolyl-L-glutamic acid + ADP + H+ + phosphate | cytoplasm | 6.3.2.17 | RMA1 [YKL132C] or MET7 [YOR241W] | -
r_0345: dihydrofolate reductase | dihydrofolic acid + H+ + NADPH => NADP(+) + THF | mitochondrion | 1.5.1.3 | DFR1 [YOR236W] | -
r_0347: dihydroneopterin aldolase | 7,8-dihydroneopterin => 2-amino-6-(hydroxymethyl)-7,8-dihydropteridin-4-ol + glycolaldehyde | mitochondrion | 2.5.1.15, 2.7.6.3, 4.1.2.25 | FOL1 [YNL256W] or yHAB166_Kazachstania_yakushimaensis@Seq_1801 | -
r_0017: 2-amino-4-hydroxy-6-hydroxymethyldihydropteridine diphosphokinase | 2-amino-6-(hydroxymethyl)-7,8-dihydropteridin-4-ol + ATP => (2-amino-4-hydroxy-7,8-dihydropteridin-6-yl)methyl trihydrogen diphosphate + AMP + H+ | mitochondrion | 2.5.1.15, 2.7.6.3, 4.1.2.25 | FOL1 [YNL256W] or yHAB166_Kazachstania_yakushimaensis@Seq_1801 | -
r_0351: dihydropteroate synthase | (2-amino-4-hydroxy-7,8-dihydropteridin-6-yl)methyl trihydrogen diphosphate + 4-aminobenzoate => 7,8-dihydropteroate + diphosphate | mitochondrion | 2.5.1.15, 2.7.6.3, 4.1.2.25 | FOL1 [YNL256W] or yHAB166_Kazachstania_yakushimaensis@Seq_1801 | -
r_0350: dihydropteroate synthase | 2-amino-6-(hydroxymethyl)-7,8-dihydropteridin-4-ol + 4-aminobenzoate => 7,8-dihydropteroate + H2O | mitochondrion | 2.5.1.15, 2.7.6.3, 4.1.2.25 | FOL1 [YNL256W] or yHAB166_Kazachstania_yakushimaensis@Seq_1801 | -
r_0524: GTP cyclohydrolase I | GTP + H2O => 7,8-dihydroneopterin 3'-triphosphate + formate + H+ | cytoplasm | 3.5.4.16 | FOL2 [YGR267C] or yHMPu5000035667_Kurtzmaniella_cleridarum@Seq_2251 or yHMPu5000035667_Kurtzmaniella_cleridarum@Seq_3149 | -
r_0188: alkaline phosphatase (dihydroneopterin) | 7,8-dihydroneopterin 3'-triphosphate + 3 H2O => 7,8-dihydroneopterin + 2 H+ + 3 phosphate | cytoplasm | 3.1.3.1, 3.1.3.54, 3.1.7.6 | PHO8 [YDR481C] | -
r_0525: GTP cyclohydrolase II | GTP + 3 H2O => 2,5-diamino-4-hydroxy-6-(5-phosphoribosylamino)pyrimidine + diphosphate + formate + 2 H+ | cytoplasm | 3.5.4.25 | Hanseniaspora_valbyensis@Seq_4489 or RIB1 [YBL033C] or yHAB155_Kazachstania_spencerorum@Seq_1940 or yHMPu5000034749_Lipomyces_mesembrius@Seq_4359 | -

Genes: FOL1, yHAB166_Kazachstania_yakushimaensis@Seq_1801, ABZ1, PHO8, DFR1, FOL3, FOL2, yHMPu5000035667_Kurtzmaniella_cleridarum@Seq_2251, yHMPu5000035667_Kurtzmaniella_cleridarum@Seq_3149, Hanseniaspora_valbyensis@Seq_4489, RIB1, yHAB155_Kazachstania_spencerorum@Seq_1940, yHMPu5000034749_Lipomyces_mesembrius@Seq_4359, RMA1, MET7